# Bradi4g04720 targets

Organism: Brachypodium distachyon
Source: PlantRegMap
Method: promoter scan with the factor's binding motif, no further support

Genes with the motif in their promoter (690):
Bradi4g03710, Bradi5g13850, Bradi2g09876, Bradi4g44950, Bradi3g56030, Bradi3g57770, Bradi5g06632, Bradi1g47170, Bradi2g06490, Bradi1g64978, Bradi1g46330, Bradi5g21380, Bradi2g25745, Bradi3g51050, Bradi3g13494, Bradi1g48460, Bradi4g33886, Bradi4g11614, Bradi3g44335, Bradi1g78020, Bradi4g29320, Bradi2g25533, Bradi5g21130, Bradi4g07167, Bradi1g57480,
Bradi2g26121, Bradi1g15711, Bradi2g58170, Bradi2g08810, Bradi2g41675, Bradi4g04105, Bradi2g12810, Bradi5g01485, Bradi4g45200, Bradi2g58470, Bradi3g23235, Bradi4g22707, Bradi1g12860, Bradi5g24825, Bradi1g65400, Bradi3g08850, Bradi1g19890, Bradi1g05983, Bradi3g06080, Bradi2g38978, Bradi3g10680, Bradi1g05813, Bradi1g75087, Bradi3g10380, Bradi3g31860,
Bradi4g16183, Bradi3g36670, Bradi3g18830, Bradi1g05500, Bradi1g67570, Bradi4g29160, Bradi5g01935, Bradi5g26855, Bradi4g38682, Bradi3g01620, Bradi1g18890, Bradi1g45535, Bradi3g38702, Bradi3g54557, Bradi2g12980, Bradi5g26850, Bradi4g40010, Bradi1g75707, Bradi1g70220, Bradi3g45820, Bradi5g12442, Bradi1g71360, Bradi4g18363, Bradi1g05208, Bradi3g08164,
Bradi1g14553, Bradi4g23180, Bradi1g03700, Bradi5g02324, Bradi1g77791, Bradi4g37360, Bradi3g05820, Bradi3g33940, Bradi3g06817, Bradi3g41284, Bradi1g12377, Bradi2g00456, Bradi3g38480, Bradi3g13150, Bradi3g22908, Bradi1g37826, Bradi5g26500, Bradi4g24600, Bradi2g07730, Bradi5g05210, Bradi4g42083, Bradi5g10357, Bradi1g35620, Bradi1g56620, Bradi2g41680,
Bradi5g20490, Bradi4g33550, Bradi2g11020, Bradi5g14335, Bradi3g25667, Bradi2g38938, Bradi4g17308, Bradi1g73100, Bradi2g12497, Bradi4g44200, Bradi1g57297, Bradi1g18360, Bradi1g25100, Bradi1g52704, Bradi1g63605, Bradi1g47581, Bradi3g30236, Bradi2g57210, Bradi1g12140, Bradi1g09270, Bradi2g26645, Bradi1g69510, Bradi3g09017, Bradi5g02214, Bradi5g16160,
Bradi2g25010, Bradi5g16650, Bradi5g12530, Bradi4g14850, Bradi3g05091, Bradi3g40343, Bradi1g12630, Bradi3g45180, Bradi4g24060, Bradi3g28130, Bradi1g45732, Bradi1g07760, Bradi3g07070, Bradi2g12400, Bradi2g52130, Bradi1g20310, Bradi4g28150, Bradi1g57155, Bradi1g43000, Bradi4g39650, Bradi2g48510, Bradi1g38112, Bradi4g06910, Bradi1g26526, Bradi4g05760,
Bradi4g12180, Bradi1g41947, Bradi4g15010, Bradi4g08741, Bradi1g14983, Bradi3g41320, Bradi3g16927, Bradi1g73145, Bradi3g53334, Bradi2g09470, Bradi3g47605, Bradi4g01130, Bradi1g02560, Bradi3g47770, Bradi2g46665, Bradi2g02628, Bradi1g22250, Bradi3g46140, Bradi3g27917, Bradi2g41644, Bradi2g02868, Bradi2g16170, Bradi2g31796, Bradi1g38250, Bradi4g28165,
Bradi4g13200, Bradi4g05897, Bradi3g21360, Bradi1g76195, Bradi3g44071, Bradi3g34616, Bradi5g16655, Bradi2g26870, Bradi4g07637, Bradi1g72990, Bradi1g44870, Bradi4g16010, Bradi1g68464, Bradi1g62800, Bradi5g12165, Bradi2g14250, Bradi2g23126, Bradi4g23227, Bradi2g04230, Bradi3g60941, Bradi4g33710, Bradi1g03610, Bradi1g55041, Bradi3g30580, Bradi3g08440,
Bradi1g47175, Bradi4g36077, Bradi5g13230, Bradi3g09710, Bradi2g57027, Bradi3g21042, Bradi2g51490, Bradi2g45437, Bradi3g11520, Bradi2g62470, Bradi2g17059, Bradi2g44987, Bradi5g10867, Bradi1g30200, Bradi4g43590, Bradi2g24810, Bradi3g07275, Bradi1g50962, Bradi4g06410, Bradi4g11523, Bradi1g25297, Bradi3g33490, Bradi1g29611, Bradi1g50660, Bradi2g21170,
Bradi4g24431, Bradi3g23340, Bradi1g02820, Bradi2g06340, Bradi4g42490, Bradi4g45190, Bradi1g04286, Bradi3g48870, Bradi3g51690, Bradi4g37210, Bradi3g14221, Bradi1g62855, Bradi1g18428, Bradi4g16901, Bradi4g36740, Bradi3g20660, Bradi4g23032, Bradi3g51680, Bradi1g20423, Bradi1g66210, Bradi4g40490, Bradi3g35000, Bradi3g57610, Bradi1g46543, Bradi2g06555,
Bradi5g08990, Bradi4g02553, Bradi1g21610, Bradi3g33130, Bradi3g09520, Bradi3g14490, Bradi3g04026, Bradi4g22610, Bradi3g31370, Bradi3g40140, Bradi3g53350, Bradi4g00980, Bradi4g26150, Bradi2g36073, Bradi1g05980, Bradi4g33133, Bradi4g41377, Bradi5g13727, Bradi1g34640, Bradi1g30809, Bradi3g39800, Bradi4g29210, Bradi2g18480, Bradi1g05690, Bradi4g40710,
Bradi1g59310, Bradi1g03120, Bradi4g24967, Bradi2g14740, Bradi2g47867, Bradi3g00857, Bradi2g37230, Bradi2g34120, Bradi3g06160, Bradi1g71150, Bradi3g53740, Bradi2g52270, Bradi3g17718, Bradi1g49950, Bradi3g53560, Bradi4g44941, Bradi3g53970, Bradi2g13645, Bradi1g60840, Bradi3g23290, Bradi4g24490, Bradi3g29087, Bradi3g09550, Bradi3g05800, Bradi1g65870,
Bradi1g01030, Bradi4g27620, Bradi3g40596, Bradi1g59700, Bradi1g30323, Bradi4g37267, Bradi5g07750, Bradi2g32250, Bradi4g43823, Bradi3g08770, Bradi1g61470, Bradi3g21287, Bradi1g01250, Bradi1g29485, Bradi4g13327, Bradi1g59990, Bradi1g36172, Bradi4g05386, Bradi3g55440, Bradi1g48375, Bradi3g40210, Bradi4g12809, Bradi1g49330, Bradi2g41910, Bradi4g02710,
Bradi3g53520, Bradi3g00697, Bradi4g25856, Bradi1g24772, Bradi2g55780, Bradi4g25441, Bradi3g35990, Bradi4g29516, Bradi4g09417, Bradi1g77435, Bradi1g68469, Bradi4g19130, Bradi1g42031, Bradi4g22137, Bradi4g32300, Bradi3g51040, Bradi2g08730, Bradi1g25095, Bradi1g03605, Bradi4g39790, Bradi2g33640, Bradi1g26550, Bradi2g62596, Bradi2g07560, Bradi1g52120,
Bradi4g44510, Bradi3g38470, Bradi2g19470, Bradi1g67310, Bradi3g09702, Bradi5g18040, Bradi3g02570, Bradi3g37047, Bradi3g37920, Bradi4g40375, Bradi3g06140, Bradi3g38560, Bradi1g58160, Bradi2g23250, Bradi2g16550, Bradi1g77850, Bradi1g57292, Bradi1g23250, Bradi1g63610, Bradi3g07244, Bradi1g36340, Bradi4g42500, Bradi1g50350, Bradi5g08637, Bradi4g34080,
Bradi1g41693, Bradi5g24680, Bradi2g11807, Bradi2g55430, Bradi4g12883, Bradi1g64652, Bradi1g72920, Bradi2g54830, Bradi4g28170, Bradi5g23651, Bradi1g20040, Bradi3g30070, Bradi2g02203, Bradi2g18491, Bradi1g19777, Bradi3g03870, Bradi2g58013, Bradi3g53341, Bradi2g23882, Bradi3g17960, Bradi3g39750, Bradi4g08085, Bradi1g42410, Bradi3g48647, Bradi1g56807,
Bradi5g14341, Bradi1g09830, Bradi2g60230, Bradi1g77510, Bradi1g05090, Bradi4g38030, Bradi2g16261, Bradi2g38970, Bradi3g07040, Bradi4g31367, Bradi2g46700, Bradi3g52190, Bradi1g57505, Bradi2g12160, Bradi4g44360, Bradi1g01170, Bradi1g77590, Bradi3g15075, Bradi4g21561, Bradi2g03130, Bradi4g31310, Bradi3g48281, Bradi4g29887, Bradi1g21900, Bradi3g11024,
Bradi1g38577, Bradi3g25996, Bradi2g45830, Bradi3g11990, Bradi5g23973, Bradi1g71800, Bradi4g18820, Bradi1g17098, Bradi2g07650, Bradi2g59850, Bradi1g11573, Bradi4g24650, Bradi1g07830, Bradi5g12307, Bradi1g16490, Bradi2g62237, Bradi3g22340, Bradi2g06135, Bradi5g20300, Bradi3g26636, Bradi1g16195, Bradi2g33545, Bradi3g16170, Bradi1g04830, Bradi2g11730,
Bradi5g17540, Bradi2g59910, Bradi3g57600, Bradi2g07590, Bradi3g07150, Bradi3g05115, Bradi1g53650, Bradi4g13060, Bradi3g33112, Bradi5g03174, Bradi4g34120, Bradi1g43680, Bradi5g03140, Bradi4g09990, Bradi1g27010, Bradi2g59615, Bradi3g37290, Bradi5g09714, Bradi3g16720, Bradi3g42110, Bradi5g23720, Bradi2g38737, Bradi1g68620, Bradi4g10055, Bradi1g06235,
Bradi1g04790, Bradi1g45630, Bradi1g06050, Bradi4g16790, Bradi1g27275, Bradi5g09470, Bradi1g68367, Bradi2g58820, Bradi5g08707, Bradi4g07060, Bradi3g45424, Bradi2g57795, Bradi3g36402, Bradi1g29870, Bradi4g36730, Bradi2g50125, Bradi2g58987, Bradi1g38687, Bradi4g23622, Bradi2g05900, Bradi2g21837, Bradi1g05110, Bradi2g07303, Bradi2g43050, Bradi3g01110,
Bradi2g14835, Bradi5g11876, Bradi4g04508, Bradi4g36190, Bradi1g60570, Bradi3g11530, Bradi4g39302, Bradi4g07370, Bradi2g00530, Bradi5g26270, Bradi4g21611, Bradi1g30400, Bradi3g11016, Bradi3g18930, Bradi2g51990, Bradi4g16480, Bradi3g31913, Bradi3g13680, Bradi1g28960, Bradi1g63003, Bradi1g64210, Bradi2g28095, Bradi1g06421, Bradi3g15380, Bradi5g10670,
Bradi3g11930, Bradi1g51520, Bradi2g55240, Bradi3g11028, Bradi3g35630, Bradi1g62264, Bradi4g29440, Bradi1g40985, Bradi1g66205, Bradi1g50360, Bradi2g46010, Bradi5g17075, Bradi1g42033, Bradi1g49303, Bradi2g04040, Bradi1g02540, Bradi4g21436, Bradi3g29950, Bradi5g15510, Bradi1g12410, Bradi2g08527, Bradi4g08490, Bradi1g02517, Bradi1g07133, Bradi1g19310,
Bradi1g01172, Bradi2g51500, Bradi1g76340, Bradi4g01290, Bradi3g33730, Bradi3g28076, Bradi2g01827, Bradi2g48150, Bradi4g23340, Bradi3g47082, Bradi3g34810, Bradi2g25160, Bradi2g05832, Bradi5g08880, Bradi2g31980, Bradi3g31090, Bradi1g34225, Bradi3g36675, Bradi5g18290, Bradi3g50200, Bradi1g34230, Bradi1g52500, Bradi1g09220, Bradi2g35950, Bradi1g01130,
Bradi4g04720, Bradi4g41910, Bradi2g41741, Bradi4g23314, Bradi4g08560, Bradi2g03108, Bradi5g07360, Bradi1g13250, Bradi3g26990, Bradi4g23550, Bradi4g07050, Bradi3g43400, Bradi3g40460, Bradi3g41875, Bradi3g29104, Bradi3g58067, Bradi1g49786, Bradi4g28182, Bradi1g32671, Bradi2g56607, Bradi1g73870, Bradi2g59124, Bradi3g47265, Bradi3g36260, Bradi3g02800,
Bradi1g35760, Bradi2g14353, Bradi2g25677, Bradi3g28120, Bradi4g35720, Bradi4g01526, Bradi1g10680, Bradi1g05306, Bradi5g19380, Bradi4g18013, Bradi2g31580, Bradi3g33728, Bradi1g33150, Bradi3g50180, Bradi2g22490, Bradi4g35867, Bradi1g77440, Bradi2g11286, Bradi3g55730, Bradi1g52735, Bradi2g44854, Bradi1g65433, Bradi2g12150, Bradi4g15200, Bradi4g39870,
Bradi1g26217, Bradi3g08960, Bradi3g34732, Bradi4g04236, Bradi2g11610, Bradi2g09874, Bradi1g37780, Bradi1g42257, Bradi1g58592, Bradi3g53797, Bradi4g23367, Bradi1g26912, Bradi1g24770, Bradi2g18471, Bradi1g42830, Bradi1g00266, Bradi5g24610, Bradi4g06180, Bradi4g28962, Bradi1g68060, Bradi2g48422, Bradi4g36780, Bradi2g44170, Bradi2g00650, Bradi4g40400,
Bradi2g24790, Bradi1g03827, Bradi1g38916, Bradi4g16253, Bradi2g00620, Bradi4g03293, Bradi3g59577, Bradi4g14861, Bradi1g01300, Bradi2g41915, Bradi3g42990, Bradi1g06030, Bradi5g02815, Bradi2g25250, Bradi2g18410, Bradi1g74270, Bradi4g09540, Bradi5g15500, Bradi3g13260, Bradi3g18840, Bradi2g11942, Bradi4g07847, Bradi2g03985, Bradi4g17583, Bradi3g35100,
Bradi1g22560, Bradi5g13737, Bradi2g02297, Bradi4g02930, Bradi1g01930, Bradi4g35100, Bradi1g14550, Bradi1g21420, Bradi1g13140, Bradi5g03264, Bradi4g31373, Bradi3g32036, Bradi5g16660, Bradi3g10593, Bradi2g55217
